One subsystem of AGORA2 Actinomyces massiliensis F0489, a genome-scale metabolic model of Actinomyces massiliensis F0489, version 2.01: 6 reactions and 7 genes.

- L-alanine ⇌ D-alanine in the cytosol. Alanine Racemase (EC 5.1.1.1), encoded by HMPREF1318_RS11485.
- 2 D-alanine + ATP → ADP + D-Alanyl-D-alanine + H+ + phosphate in the cytosol. D-alanine--D-alanine ligase (EC 6.3.2.4), no gene assigned.
- L-aspartate + ATP + L-citrulline → AMP + N(omega)-(L-Arginino)succinate + H+ + Diphosphate in the cytosol. Argininosuccinate Synthase (EC 6.3.4.5), encoded by HMPREF1318_RS00340.
- N(omega)-(L-Arginino)succinate ⇌ L-arginine + Fumarate in the cytosol. Argininosuccinate Lyase (EC 4.3.2.1), encoded by HMPREF1318_RS00330.
- L-aspartate → Fumarate + Ammonium in the cytosol. L-aspartase (EC 4.3.1.1), encoded by HMPREF1318_RS01020.
- 2-Oxoglutarate + L-aspartate ⇌ L-glutamate + Oxaloacetate in the cytosol. Aspartate Transaminase (EC 2.6.1.1), encoded by HMPREF1318_RS07585 or HMPREF1318_RS01960 or HMPREF1318_RS01560.

Genes: HMPREF1318_RS11485, HMPREF1318_RS00330, HMPREF1318_RS00340, HMPREF1318_RS01020, HMPREF1318_RS07585, HMPREF1318_RS01960, HMPREF1318_RS01560

Subsystem: Alanine and aspartate metabolism